# beta-Alanine metabolism - Richelia sinica
KEGG pathway rsin00410
Organism: Richelia sinica (Prokaryotes > Bacteria > Cyanobacteriota > Richelia)
The steps and any description are KEGG's general ones. This genome's genes are matched to them by orthology.
Only part of this genome's gene assignments is listed here.
Class: Metabolism > Metabolism of other amino acids

## Reactions
  beta-Alanine => Pantothenate. ATP + (R)-Pantoate + beta-Alanine <=> AMP + Diphosphate + Pantothenate (R02473, EC 6.3.2.1). Catalysed by pantoate ligase / CMP/dCMP kinase: B6N60_03900.
  L-Aspartate => beta-Alanine. L-Aspartate <=> beta-Alanine + CO2 (R00489, EC 4.1.1.11). Catalysed by aspartate 1-decarboxylase: B6N60_03288.
  3-Aminopropanal => beta-Alanine. 3-Aminopropanal + NAD+ + H2O <=> beta-Alanine + NADH + H+ (R00904, EC 1.2.1.3). Catalysed by aldehyde dehydrogenase (NAD+): B6N60_05262.
  4-Aminobutyraldehyde => 4-Aminobutanoate. 4-Aminobutyraldehyde + NAD+ + H2O <=> 4-Aminobutanoate + NADH + H+ (R02549, EC 1.2.1.3). Catalysed by aldehyde dehydrogenase (NAD+): B6N60_05262.
  1,3-Diaminopropane => 3-Aminopropanal. 1,3-Diaminopropane + Oxygen + H2O <=> 3-Aminopropanal + Ammonia + Hydrogen peroxide (R03139, EC 1.4.3.21). Catalysed by primary-amine oxidase: B6N60_00490.
